Pathway: Carotenoid biosynthesis - Phyllobacterium zundukense
KEGG pathway pht00906
Organism: Phyllobacterium zundukense (Prokaryotes > Bacteria > Alphaproteobacteria > Phyllobacterium)
Genes are placed on KEGG's reference pathway by orthology. The organism may not use every step.
Class: Metabolism > Metabolism of terpenoids and polyketides

[Reactions]
  Geranylgeranyl diphosphate => Prephytoene diphosphate. 2 Geranylgeranyl diphosphate <=> Diphosphate + Prephytoene diphosphate (R02065, EC 2.5.1.32). Catalysed by 15-cis-phytoene synthase: BLM14_07610.
  Prephytoene diphosphate => 15-cis-Phytoene. Prephytoene diphosphate <=> Diphosphate + 15-cis-Phytoene (R04218, EC 2.5.1.32). Catalysed by 15-cis-phytoene synthase: BLM14_07610.
  Prephytoene diphosphate => 15-cis-Phytoene. Prephytoene diphosphate <=> all-trans-Phytoene + Diphosphate (R07270, EC 2.5.1.32). Catalysed by 15-cis-phytoene synthase: BLM14_07610.
